# Tnk2
Organism: Mus musculus (translated from human by orthology)
Evidence: text mining, prediction, high-throughput screens or automatic expansion of pathway diagrams; not curated as such by hand
Identifier: O54967
Protein name: Activated CDC42 kinase 1

Text-mined or predicted regulation:
- Phosphorylation at Tyr284 by Tyr [Sparser; PMID 23597703]
- Phosphorylation at Tyr518 by Tyr [Sparser; PMID 23597703]
- Phosphorylation at Tyr533 by Tyr [Sparser; PMID 23597703]
- Phosphorylation at Tyr842 by Egfr [REACH; PMID 20432460]
- Phosphorylation at Tyr874 by Tyr [Sparser; PMID 23597703]; Egfr [BEL-Large-Corpus; PMID 15951569]